Protein homeostasis > ubiquitin-proteasome system > ubiquitin-fold protein conjugation > HUB conjugation > ubiquitin-fold protein (HUB)
Oryza sativa ssp. japonica, MapMan bin assignment (PLAZA 5.0)

Identifier: 19.2.2.4.1
Parent bin: Protein homeostasis > ubiquitin-proteasome system > ubiquitin-fold protein conjugation > HUB conjugation

Genes assigned to this bin (3):
- LOC4349755 (ubiquitin-like protein 5)
- LOC4330046 (ubiquitin-like protein 5)
- LOC112936086 (ubiquitin-like protein 5)
